Organism: Brassica rapa
Source: MapMan bin assignment (PLAZA 5.0)

Genes assigned to this bin (2):
- BraA09t35853Z
- BraA09t40215Z

MapMan bin: Amino acid metabolism > biosynthesis > shikimate family > tryptophan > tryptophan synthase heterodimer > subunit alpha
Identifier: 4.1.5.3.5.1
Parent bin: Amino acid metabolism > biosynthesis > shikimate family > tryptophan > tryptophan synthase heterodimer
